Dioxin degradation in Gibberella zeae (strain PH-1 / ATCC MYA-4620 / FGSC 9075 / NRRL 31084)
Subsystem of Path2Models BMID000000141470, a genome-scale metabolic model of Gibberella zeae (strain PH-1 / ATCC MYA-4620 / FGSC 9075 / NRRL 31084). It holds 1 reaction and 6 genes.
The model assigns no subsystems; reactions are grouped by the KEGG pathway of their KEGG reaction, so a group may be only a fragment of its pathway. Arrows are two-way because the pipeline did not curate directions.

1. salicylate,NADH:oxygen oxidoreductase (1-hydroxylating, decarboxylating) (MNXR7212_i), EC 1.14.13.1
   2 H(+) + NADH(2-) + salicylate + dioxygen <=> CO(2) + catechol + H2O + NAD(+)  (intracellular)
   Genes: FG03657_1 or FG04722_1 or FG04776_1 or FG05063_1 or FG09063_1 or FG10330_1